Citrate cycle (TCA cycle) - Marinitoga aeolica
KEGG pathway maeo00020
Organism: Marinitoga aeolica (Prokaryotes > Bacteria > Thermotogota > Marinitoga)
The steps and any description are KEGG's general ones. This genome's genes are matched to them by orthology.
Class: Metabolism > Carbohydrate metabolism

The citrate cycle (TCA cycle, Krebs cycle) is an important aerobic pathway for the final steps of the oxidation of carbohydrates and fatty acids. The cycle starts with acetyl-CoA, the activated form of acetate, derived from glycolysis and pyruvate oxidation for carbohydrates and from beta oxidation of fatty acids. The two-carbon acetyl group in acetyl-CoA is transferred to the four-carbon compound of oxaloacetate to form the six-carbon compound of citrate. In a series of reactions two carbons in citrate are oxidized to CO2 and the reaction pathway supplies NADH for use in the oxidative phosphorylation and other metabolic processes. The pathway also supplies important precursor metabolites including 2-oxoglutarate. At the end of the cycle the remaining four-carbon part is transformed back to oxaloacetate. According to the genome sequence data, many organisms seem to lack genes for the full cycle, but contain genes for specific segments.

## Pyruvate oxidation, pyruvate => acetyl-CoA (module M00307, complete in this genome)
(1) Pyruvate + Thiamin diphosphate => 2-(alpha-Hydroxyethyl)thiamine diphosphate. Pyruvate + Thiamin diphosphate <=> 2-(alpha-Hydroxyethyl)thiamine diphosphate + CO2 (R00014, EC 1.2.4.1). Catalysed by pyruvate dehydrogenase E1 component subunit alpha: pdhA (JRV97_00035); pyruvate dehydrogenase E1 component subunit beta: JRV97_00040.
(2) 2-(alpha-Hydroxyethyl)thiamine diphosphate + Enzyme N6-(lipoyl)lysine <=> [Dihydrolipoyllysine-residue acetyltransferase] S-acetyldihydrolipoyllysine + Thiamin diphosphate (R03270, EC 1.2.4.1). Catalysed by pyruvate dehydrogenase E1 component subunit alpha: pdhA; pyruvate dehydrogenase E1 component subunit beta: JRV97_00040.
(3) [Dihydrolipoyllysine-residue acetyltransferase] S-acetyldihydrolipoyllysine <=> Acetyl-CoA + Enzyme N6-(dihydrolipoyl)lysine. Acetyl-CoA + Enzyme N6-(dihydrolipoyl)lysine <=> CoA + [Dihydrolipoyllysine-residue acetyltransferase] S-acetyldihydrolipoyllysine (R02569, EC 2.3.1.12). Catalysed by pyruvate dehydrogenase E2 component (dihydrolipoyllysine-residue acetyltransferase): JRV97_00045.
* Alternative to steps 1-3: Pyruvate => Acetyl-CoA. Pyruvate + CoA + NAD+ <=> Acetyl-CoA + CO2 + NADH + H+ (R00209, EC 1.2.1.104). Catalysed by pyruvate dehydrogenase E1 component subunit alpha: pdhA; pyruvate dehydrogenase E1 component subunit beta: JRV97_00040; dihydrolipoyl dehydrogenase: lpdA (JRV97_00050), lpdA (JRV97_08045); pyruvate dehydrogenase E2 component (dihydrolipoyllysine-residue acetyltransferase): JRV97_00045. Alternatively: 2 Reduced ferredoxin + Acetyl-CoA + CO2 + 2 H+ <=> 2 Oxidized ferredoxin + Pyruvate + CoA (R01196, EC 1.2.7.1, 1.2.7.11). Catalysed by pyruvate ferredoxin oxidoreductase alpha subunit: porA (JRV97_02920); pyruvate ferredoxin oxidoreductase beta subunit: JRV97_02915; pyruvate ferredoxin oxidoreductase delta subunit: JRV97_02925; pyruvate ferredoxin oxidoreductase gamma subunit: JRV97_02930; 2-oxoglutarate/2-oxoacid ferredoxin oxidoreductase subunit alpha: JRV97_10290, JRV97_06440; 2-oxoglutarate/2-oxoacid ferredoxin oxidoreductase subunit beta: JRV97_10285, JRV97_05920.
(4) Enzyme N6-(dihydrolipoyl)lysine <=> Enzyme N6-(lipoyl)lysine. Enzyme N6-(dihydrolipoyl)lysine + NAD+ <=> Enzyme N6-(lipoyl)lysine + NADH + H+ (R07618, EC 1.8.1.4). Catalysed by dihydrolipoyl dehydrogenase: lpdA.

## Citrate cycle (TCA cycle, Krebs cycle) (module M00009, partly present)
(1) Acetyl-CoA + Oxaloacetate <=> Citrate. Citrate + CoA <=> Acetyl-CoA + H2O + Oxaloacetate (R00351, EC 2.3.3.1). Catalysed by citrate synthase: JRV97_00165.
(2) Citrate <=> Isocitrate. Reaction R01325 then R01900 or R01324. No gene is listed for this step.
(3) Isocitrate => 2-Oxoglutarate. Isocitrate + NADP+ <=> Oxalosuccinate + NADPH + H+ (R01899, EC 1.1.1.42). Catalysed by isocitrate dehydrogenase: JRV97_00135. Then: Oxalosuccinate <=> 2-Oxoglutarate + CO2 (R00268, EC 1.1.1.42). Catalysed by isocitrate dehydrogenase: JRV97_00135. Alternatively: Isocitrate + NADP+ <=> 2-Oxoglutarate + CO2 + NADPH + H+ (R00267, EC 1.1.1.42). Catalysed by isocitrate dehydrogenase: JRV97_00135.
(4) 2-Oxoglutarate + Enzyme N6-(lipoyl)lysine => [Dihydrolipoyllysine-residue succinyltransferase] S-succinyldihydrolipoyllysine. Reaction R00621 then R03316 or R01700. No gene is listed for this step.
(5) [Dihydrolipoyllysine-residue succinyltransferase] S-succinyldihydrolipoyllysine <=> Succinyl-CoA + Enzyme N6-(dihydrolipoyl)lysine. Reaction R02570. No gene is listed for this step.
(6) Enzyme N6-(dihydrolipoyl)lysine <=> Enzyme N6-(lipoyl)lysine. Reaction R07618 (lpdA), as in step 4 of module M00307.
* Alternative to steps 4-5: 2-Oxoglutarate <=> Succinyl-CoA. 2 Reduced ferredoxin + Succinyl-CoA + CO2 + 2 H+ <=> 2 Oxidized ferredoxin + 2-Oxoglutarate + CoA (R01197, EC 1.2.7.11, 1.2.7.3). Catalysed by 2-oxoglutarate/2-oxoacid ferredoxin oxidoreductase subunit alpha: JRV97_10290, JRV97_06440; 2-oxoglutarate/2-oxoacid ferredoxin oxidoreductase subunit beta: JRV97_10285, JRV97_05920; 2-oxoglutarate ferredoxin oxidoreductase subunit delta: JRV97_10295, JRV97_06435; 2-oxoglutarate ferredoxin oxidoreductase subunit gamma: JRV97_10280, JRV97_05925.
(7) Succinyl-CoA <=> Succinate. ATP + Succinate + CoA <=> ADP + Orthophosphate + Succinyl-CoA (R00405, EC 6.2.1.5). Catalysed by succinyl-CoA synthetase alpha subunit: JRV97_04245; succinyl-CoA synthetase beta subunit: JRV97_04250.
(8) Succinate <=> Fumarate. Reaction R02164. No gene is listed for this step.
(9) Fumarate <=> (S)-Malate. Reaction R01082. No gene is listed for this step.
(10) (S)-Malate => Oxaloacetate. Reaction R00342 or R00361. No gene is listed for this step.

## Further reactions
* Oxaloacetate => Phosphoenolpyruvate. ATP + Oxaloacetate <=> ADP + Phosphoenolpyruvate + CO2 (R00341, EC 4.1.1.49). Catalysed by phosphoenolpyruvate carboxykinase (ATP): JRV97_06650.

## Compounds on the reference map, across all species
Pyruvate; Acetyl-CoA; 2-Oxoglutarate; Oxaloacetate; Succinate; Thiamin diphosphate; Phosphoenolpyruvate; Succinyl-CoA; Fumarate; (S)-Malate; Citrate; Isocitrate; cis-Aconitate; 2-(alpha-Hydroxyethyl)thiamine diphosphate; Oxalosuccinate; 3-Carboxy-1-hydroxypropyl-ThPP; Enzyme N6-(lipoyl)lysine; Enzyme N6-(dihydrolipoyl)lysine; [Dihydrolipoyllysine-residue succinyltransferase] S-succinyldihydrolipoyllysine; [Dihydrolipoyllysine-residue acetyltransferase] S-acetyldihydrolipoyllysine

## Modules complete in this genome
* Gluconeogenesis, oxaloacetate => fructose-6P (M00003)
* Pyruvate oxidation, pyruvate => acetyl-CoA (M00307)

## Related pathways
* Glycolysis / Gluconeogenesis; Ascorbate and aldarate metabolism; Fatty acid biosynthesis; Fatty acid degradation; Oxidative phosphorylation; Arginine biosynthesis; Alanine, aspartate and glutamate metabolism; Valine, leucine and isoleucine degradation; Tyrosine metabolism; D-Amino acid metabolism; Glyoxylate and dicarboxylate metabolism
